Succinyl-CoA degradation in Emergomyces pasteurianus Ep9510

Class: Ketone metabolism. Proteins placed by automatic annotation (unreviewed entries).

Sub-pathway: acetoacetyl-CoA from succinyl-CoA
Step 1 of 1: 3-oxoacid CoA-transferase (EC 2.8.3.5). Genes: AJ78_00339 (A0A1J9QV35)
  a 3-oxo acid + succinyl-CoA = a 3-oxoacyl-CoA + succinate [RHEA:24564]
